EMBL GEMs Paraburkholderia rhizoxinica HKI 454: Tyrosine metabolism
Organism: Paraburkholderia rhizoxinica HKI 454
3 reactions and 3 genes.
The model file names no subsystems; reactions are grouped by the subsystem or pathway that their identifiers have in BiGG, VMH, KEGG or MetaCyc, so a group may be only a fragment of its pathway.

- 5-Carboxymethyl-2-hydroxymuconate => 5-Carboxy-2-oxohept-3-enedioate in the cytosol. 5 carboxymethyl 2 hydroxymuconate delta isomerase (EC 5.3.3.10), no gene assigned.
- 2-Hydroxyhepta-2-4-dienedioate <=> 2-Oxohept-3-ene-1,7-dioate in the cytosol. 2-hydroxyhepta-2,4-diene-1,7-dioate isomerase, encoded by WP_013433993.1 or WP_013433994.1.
- H2O + 2-Oxohept-3-ene-1,7-dioate => 2,4-Dihydroxyhept-2-enedioate in the cytosol. 2-oxo-hept-3-ene-1,7-dioate hydratase (EC 4.2.1.-), encoded by WP_013433998.1.

Genes: WP_013433993.1, WP_013433994.1, WP_013433998.1